L-homocysteine biosynthesis in Hornefia porci

Class: Amino-acid biosynthesis. Proteins placed by automatic annotation (unreviewed entries).

Sub-pathway: L-homocysteine from S-adenosyl-L-homocysteine
Step 1 of 1: adenosylhomocysteinase (EC 3.13.2.1). Genes: ahcY (BHK98_12355, A0A1Q9JKT2)
  S-adenosyl-L-homocysteine + H2O = L-homocysteine + adenosine [RHEA:21708]
